Pathway: O-Antigen nucleotide sugar biosynthesis - Xanthomonas sacchari
KEGG pathway xsa00541
Organism: Xanthomonas sacchari (Prokaryotes > Bacteria > other Gammaproteobacteria > Xanthomonas)
The steps and any description are KEGG's general ones. This genome's genes are matched to them by orthology.
Class: Metabolism > Glycan biosynthesis and metabolism

The O-antigen is a repetitive glycan polymer with a repeat unit of two to six sugar residues, and comprises the outermost and immunogenic domain of the lipopolysaccharide (map00540). Most of the sugar residues are derived from nucleotide sugars and the genes for their biosynthesis seem to be well conserved among Gram-negative bacterial species. They include UDP-sugars synthesized from Glc-1P via UDP-Glc or from GlcNAc-1P via UDP-GlcNAc, GDP-sugars synthesized from Fru-6P via GDP-Man, and dTDP-sugars and CDP-sugars synthesized from Glc-1P via dTDP-Glc and CDP-Glc, respectively. CMP-sugars are also synthesized from UDP-GlcNAc. The O-antigen nucleotide sugar biosynthesis genes often form gene clusters with glycosyltransferase genes and other processing genes such as for translocation and polymerization.

## CMP-KDO biosynthesis, ribulose-5P => CMP-KDO (module M00063, complete in this genome)
1) D-Ribulose 5-phosphate <=> D-Arabinose 5-phosphate. D-Arabinose 5-phosphate <=> D-Ribulose 5-phosphate (R01530, EC 5.3.1.13). Catalysed by arabinose-5-phosphate isomerase: SB85_19435.
2) D-Arabinose 5-phosphate => 3-Deoxy-D-manno-octulosonate 8-phosphate. 3-Deoxy-D-manno-octulosonate 8-phosphate + Orthophosphate <=> Phosphoenolpyruvate + D-Arabinose 5-phosphate + H2O (R03254, EC 2.5.1.55). Catalysed by 2-dehydro-3-deoxyphosphooctonate aldolase (KDO 8-P synthase): SB85_19985.
3) 3-Deoxy-D-manno-octulosonate 8-phosphate => 3-Deoxy-D-manno-octulosonate. 3-Deoxy-D-manno-octulosonate 8-phosphate + H2O <=> 3-Deoxy-D-manno-octulosonate + Orthophosphate (R03350, EC 3.1.3.45). Catalysed by 3-deoxy-D-manno-octulosonate 8-phosphate phosphatase (KDO 8-P phosphatase): SB85_19440.
4) 3-Deoxy-D-manno-octulosonate => CMP-3-deoxy-D-manno-octulosonate. CTP + 3-Deoxy-D-manno-octulosonate <=> Diphosphate + CMP-3-deoxy-D-manno-octulosonate (R03351, EC 2.7.7.38). Catalysed by 3-deoxy-manno-octulosonate cytidylyltransferase (CMP-KDO synthetase): SB85_20430.

## dTDP-L-Rha biosynthesis, Glc-1P => dTDP-L-Rha (module M00793, complete in this genome)
1) D-Glucose 1-phosphate => dTDP-glucose. dTTP + D-Glucose 1-phosphate <=> Diphosphate + dTDP-glucose (R02328, EC 2.7.7.24). Catalysed by glucose-1-phosphate thymidylyltransferase: SB85_09645.
2) dTDP-glucose => dTDP-4-oxo-6-deoxy-D-glucose. dTDP-glucose <=> dTDP-4-oxo-6-deoxy-D-glucose + H2O (R06513, EC 4.2.1.46). Catalysed by dTDP-glucose 4,6-dehydratase: SB85_09650.
3) dTDP-4-oxo-6-deoxy-D-glucose <=> dTDP-4-dehydro-beta-L-rhamnose (R06514, EC 5.1.3.13). Catalysed by dTDP-4-dehydrorhamnose 3,5-epimerase: SB85_09640.
4) dTDP-4-dehydro-beta-L-rhamnose => dTDP-L-rhamnose. dTDP-L-rhamnose + NADP+ <=> dTDP-4-dehydro-beta-L-rhamnose + NADPH + H+ (R02777, EC 1.1.1.133). Catalysed by dTDP-4-dehydrorhamnose reductase: SB85_09635.

## GDP-6-deoxy-Tal biosynthesis, GDP-Man => GDP-6-deoxy-Tal (module M01019, complete in this genome)
1) GDP-mannose => GDP-4-dehydro-6-deoxy-D-mannose. GDP-mannose <=> GDP-4-dehydro-6-deoxy-D-mannose + H2O (R00888, EC 4.2.1.47). Catalysed by GDPmannose 4,6-dehydratase: SB85_09730.
2) GDP-4-dehydro-6-deoxy-D-mannose => GDP-6-deoxy-D-talose. GDP-6-deoxy-D-talose + NAD+ <=> GDP-4-dehydro-6-deoxy-D-mannose + NADH + H+ (R03396, EC 1.1.1.135). Catalysed by GDP-6-deoxy-D-talose 4-dehydrogenase: SB85_09725. Alternatively: GDP-6-deoxy-D-talose + NADP+ <=> GDP-4-dehydro-6-deoxy-D-mannose + NADPH + H+ (R03398, EC 1.1.1.135). Catalysed by GDP-6-deoxy-D-talose 4-dehydrogenase: SB85_09725.

## UDP-GalNAcA biosynthesis, UDP-GlcNAc => UDP-GalNAcA (module M01036, partly present)
1) UDP-N-acetyl-alpha-D-glucosamine => UDP-N-acetyl-2-amino-2-deoxy-D-glucuronate. UDP-N-acetyl-alpha-D-glucosamine + 2 NAD+ + H2O <=> UDP-N-acetyl-2-amino-2-deoxy-D-glucuronate + 2 NADH + 2 H+ (R00421, EC 1.1.1.136). Catalysed by UDP-N-acetyl-D-glucosamine/UDP-N-acetyl-D-galactosamine dehydrogenase: SB85_20095.
2) UDP-N-acetyl-2-amino-2-deoxy-D-glucuronate <=> UDP-N-acetyl-D-galactosaminuronic acid. Reaction R08706. No gene is listed for this step.
3) From the substrate of step 1: UDP-N-acetyl-alpha-D-glucosamine => UDP-N-acetyl-D-galactosamine. Reaction R00418. No gene is listed for this step.
4) UDP-N-acetyl-D-galactosamine => UDP-N-acetyl-D-galactosaminuronic acid. UDP-N-acetyl-D-galactosamine + 2 NAD+ + H2O <=> UDP-N-acetyl-D-galactosaminuronic acid + 2 NADH + 2 H+ (R06894, EC 1.1.1.-). Catalysed by UDP-N-acetyl-D-glucosamine/UDP-N-acetyl-D-galactosamine dehydrogenase: SB85_20095.

## Further reactions
  UDP-glucose => UDP-glucuronate. UDP-glucose + H2O + 2 NAD+ <=> UDP-glucuronate + 2 NADH + 2 H+ (R00286, EC 1.1.1.22). Catalysed by UDPglucose 6-dehydrogenase: SB85_03425, SB85_09695.
  D-Mannose 1-phosphate <=> GDP-mannose. GTP + D-Mannose 1-phosphate <=> Diphosphate + GDP-mannose (R00885, EC 2.7.7.13). Catalysed by mannose-1-phosphate guanylyltransferase / mannose-6-phosphate isomerase: cpsB (SB85_09630).
  D-Glucose 1-phosphate <=> UDP-glucose. UTP + D-Glucose 1-phosphate <=> Diphosphate + UDP-glucose (R00289, EC 2.7.7.9). Catalysed by UTP--glucose-1-phosphate uridylyltransferase: SB85_02870.
  N-Acetyl-alpha-D-glucosamine 1-phosphate => UDP-N-acetyl-alpha-D-glucosamine. UTP + N-Acetyl-alpha-D-glucosamine 1-phosphate <=> Diphosphate + UDP-N-acetyl-alpha-D-glucosamine (R00416, EC 2.7.7.23). Catalysed by bifunctional UDP-N-acetylglucosamine pyrophosphorylase / glucosamine-1-phosphate N-acetyltransferase: glmU (SB85_09985).

## Compounds on the reference map, across all species
UDP-glucose; UDP-N-acetyl-alpha-D-glucosamine; UDP-alpha-D-galactose; D-Fructose 6-phosphate; GDP-mannose; D-Glucose 1-phosphate; CMP-N-acetylneuraminate; UDP-glucuronate; UDP-N-acetyl-D-galactosamine; N-Acetylneuraminate; D-Mannose 6-phosphate; GDP-L-fucose; CDP-glucose; UDP-D-galacturonate; D-Mannose 1-phosphate; N-Acetyl-D-mannosamine; dTDP-4-dehydro-beta-L-rhamnose; dTDP-glucose; UDP-N-acetyl-D-mannosamine; CDP-4-dehydro-6-deoxy-D-glucose; GDP-4-dehydro-6-deoxy-D-mannose; CDP-abequose; UDP-L-iduronate; GDP-6-deoxy-D-talose; GDP-6-deoxy-D-mannose; dTDP-6-deoxy-beta-L-talose; dTDP-L-rhamnose; CDP-3,6-dideoxy-D-glucose; CDP-3,6-dideoxy-D-mannose; UDP-alpha-D-galactofuranose; dTDP-4-amino-4,6-dideoxy-D-glucose; CDP-4-dehydro-3,6-dideoxy-D-glucose; dTDP-4-amino-4,6-dideoxy-D-galactose; N-Acetyl-alpha-D-glucosamine 1-phosphate; UDP-N-acetyl-2-amino-2-deoxy-D-glucuronate; UDP-2-acetamido-4-dehydro-2,6-dideoxyglucose; UDP-2-acetamido-4-amino-2,4,6-trideoxy-alpha-D-glucose; dTDP-4-acetamido-4,6-dideoxy-D-glucose; UDP-N-acetyl-D-mannosaminouronate; dTDP-D-fucose; dTDP-4-oxo-6-deoxy-D-glucose; dTDP-3-oxo-6-deoxy-D-glucose; dTDP-3-amino-3,6-dideoxy-D-glucose; UDP-N-acetyl-D-galactosaminuronic acid; CDP-4-dehydro-3,6-dideoxy-D-glucose epimer; CDP-ascarylose; UDP-2,3-diacetamido-2,3-dideoxy-alpha-D-glucuronate; UDP-2,3-diacetamido-2,3-dideoxy-alpha-D-mannuronate; UDP-2-acetamido-2,6-dideoxy-beta-L-arabino-hexos-4-ulose; dTDP-3-amino-3,6-dideoxy-alpha-D-galactopyranose; dTDP-3-dehydro-6-deoxy-alpha-D-galactopyranose; UDP-4-amino-4,6-dideoxy-N-acetyl-beta-L-altrosamine; UDP-2,4-bis(acetamido)-2,4,6-trideoxy-beta-L-altropyranose; 2,4-Bis(acetamido)-2,4,6-trideoxy-beta-L-altropyranose; Pseudaminic acid; CMP-pseudaminic acid; dTDP-3-acetamido-3,6-dideoxy-alpha-D-galactopyranose; UDP-2-acetamido-3-amino-2,3-dideoxy-alpha-D-glucuronate; UDP-2-acetamido-2-deoxy-alpha-D-ribo-hex-3-uluronate; dTDP-4-acetamido-4,6-dideoxy-alpha-D-galactose; GDP-4-dehydro-3,6-dideoxy-alpha-D-mannose; GDP-beta-L-colitose; GDP-4-amino-4,6-dideoxy-alpha-D-mannose; GDP-4-acetamido-4,6-dideoxy-alpha-D-mannose; dTDP-alpha-D-fucofuranose; UDP-2-acetamido-2,6-dideoxy-beta-L-talose; UDP-2-acetamido-2,6-dideoxy-beta-L-lyxo-4-hexulose; UDP-N-acetyl-beta-L-fucosamine; UDP-2-acetamido-2-deoxy-alpha-D-galacturonamide; UDP-2,3-dideoxy-2-acetamido-3-acetamidino-alpha-D-mannuronic acid; UDP-2-acetamido-4-(D-alanylamino)-2,4,6-trideoxy-alpha-D-glucopyranose; UDP-2-acetamido-4-(D-alanylamino)-2,4,6-trideoxy-alpha-D-mannopyranose; 2-Acetamido-4-(D-alanylamino)-2,4,6-trideoxy-D-mannopyranose; 5-N-Acetyl-7-N-(D-alanyl)-legionaminic acid; CMP-5-N-acetyl-7-N-(D-alanyl)-legionaminic acid; UDP-2,4-diacetamido-2,4,6-trideoxy-beta-L-idose; UDP-2,4-diacetamido-2,4,6-trideoxy-beta-L-gulose; 2,4-Diacetamido-2,4,6-trideoxy-beta-L-gulose; 5,7-Diacetamido-3,5,7,9-tetradeoxy-L-glycero-D-galacto-non-2-ulosonic acid; CMP-5,7-diacetamido-3,5,7,9-tetradeoxy-L-glycero-D-galacto-non-2-ulosonic acid; dTDP-3-acetamido-3,6-dideoxy-alpha-D-glucose; UDP-2-acetamido-2,6-dideoxy-beta-L-mannose; UDP-2-acetamido-2,6-dideoxy-beta-L-glucose; UDP-2-acetamido-2,6-dideoxy-alpha-D-galactose; UDP-2-acetamido-2,6-dideoxy-alpha-D-glucose; UDP-2,6-dideoxy-2-acetamidino-beta-L-galactose; UDP-4-amino-4,6-dideoxy-N-acetyl-beta-L-idosamine; GDP-N-formyl-alpha-D-perosamine; UDP-2-acetamido-4-amino-2,4,6-trideoxy-D-galactose; UDP-2-acetamido-2-deoxy-L-altruronic acid

## Modules complete in this genome
  CMP-KDO biosynthesis, ribulose-5P => CMP-KDO (M00063)
  dTDP-L-Rha biosynthesis, Glc-1P => dTDP-L-Rha (M00793)
  GDP-D-Rha4N biosynthesis, Fru-6P => GDP-D-Rha4N (M01006)
  GDP-6-deoxy-Tal biosynthesis, GDP-Man => GDP-6-deoxy-Tal (M01019)

## Related pathways
  Amino sugar and nucleotide sugar metabolism
